Protein translocation > nucleus > nucleocytoplasmic transport > nuclear transport receptor activities > import karyopherin (IMB4)
Physcomitrium patens, MapMan bin assignment (MapMan store resource 542)

Identifier: 23.5.2.1.4
Parent bin: Protein translocation > nucleus > nucleocytoplasmic transport > nuclear transport receptor activities

Genes assigned to this bin (1):
- pp3c4_7610v3.1
